A KEGG organism pathway
Organism: Haliaeetus albicilla (white-tailed eagle) (Eukaryotes > Animals > Birds > Accipitriformes)
Projected from a reference pathway through KEGG orthologs, so not all of it need apply to this organism.

Interactions and regulation (reference wiring, genes placed by orthology):
  Calcium cation activates CALM1 group (CALM1, CALML4, CALM2, 104311303 [CALM]).
  CALM1 group activates MYLK4/MYLK/MYLK3.
  MYLK4/MYLK/MYLK3 activates MYL9 by phosphorylation.
  AGT activates AGTR1.
  AGTR1 activates GNA11/104316875 [GNAQ] and GNA12/GNA13.
  GNA11/104316875 [GNAQ] activates PLA2G1B group (PLA2G1B, PLA2G10, PLA2G12B, PLA2G12A, PLA2G4F, PLA2G4A, PLA2G4B, PLA2G6, 104321749 [PLA2G], 104318192 [PLA2G], 104318193 [PLA2G], 104325161 [PLA2G4], 104320106 [PLA2G4], 104316392 [PLA2G4], 104324072 [PLA2G4], 104324073 [PLA2G4]) and PLCB4/PLCB1/PLCB2.
  PLA2G1B group activates Arachidonate.
  PLCB4/PLCB1/PLCB2 activates D-myo-Inositol 1,4,5-trisphosphate and Diacylglycerol.
  D-myo-Inositol 1,4,5-trisphosphate activates ITPR1/ITPR2/ITPR3.
  Diacylglycerol activates PRKCA group (PRKCA, PRKCD, PRKCE, PRKCH, PRKCQ).
  PRKCA group activates BRAF/RAF1.
  BRAF/RAF1 activates MAP2K1/MAP2K2 by phosphorylation.
  MAP2K1/MAP2K2 activates MAPK1 by phosphorylation.
  MAPK1 activates CALD1 by phosphorylation.
  GNA12/GNA13 activates AVPR1B and ARHGEF12/ARHGEF11.
  AVPR1B activates GNA11/104316875 [GNAQ].
  ARHGEF12/ARHGEF11 activates RHOA.
  RHOA activates ROCK1/ROCK2.
  ROCK1/ROCK2 inhibits PPP1CB group (PPP1CB, PPP1CC, PPP1R12A, PPP1R12B).
  PPP1CB group inhibits MYL9 by dephosphorylation.
  L-Noradrenaline activates ADRA1A/ADRA1B/ADRA1D.
  ADRA1A/ADRA1B/ADRA1D activates GNA11/104316875 [GNAQ] and GNA12/GNA13.
  20-HETE inhibits KCNMA1 group (KCNMA1, KCNU1, KCNMB1, KCNMB2).
  The complex of MYL9 + MYH9/MYH10/MYH11 binds ACTA2.
  EDN1/EDN2 activates EDNRA.
  EDNRA activates GNA11/104316875 [GNAQ] and GNA12/GNA13.
  Adenosine activates ADORA2A/104312811 [ADORA2B].
  ADORA2A/104312811 [ADORA2B] activates GNAS.
  GNAS activates ADCY1 group (ADCY1, ADCY5, ADCY7, ADCY8, ADCY9).
  ADCY1 group activates 3',5'-Cyclic AMP.
  3',5'-Cyclic AMP activates PRKACB.
  PRKACB activates KCNMA1 group.
  PRKACB inhibits MYLK4/MYLK/MYLK3 and ITPR1/ITPR2/ITPR3.
  CALCB activates CALCRL/RAMP3/104315605 [RAMP1].
  CALCRL/RAMP3/104315605 [RAMP1] activates GNAS.
  14,15-EET/11,12-EET/8,9-EET activates KCNMA1 group.
  The complex of MYH9/MYH10/MYH11 + MYL9 dissociates from ACTA2.
  NPPC activates 104323182 [NPR2].
  Nitric oxide activates GUCY1A1/GUCY1B1/104315976 [GUCY1B].
  GUCY1A1/GUCY1B1/104315976 [GUCY1B] activates 3',5'-Cyclic GMP.
  IRAG1 inhibits ITPR1/ITPR2/ITPR3.

Genes:
  ADRA1A (104313342): alpha-1A adrenergic receptor [K04135]
  ADRA1B (104320250): alpha-1B adrenergic receptor [K04136]
  ADRA1D (104319917): LOW QUALITY PROTEIN: alpha-1D adrenergic receptor [K04137]
  AGT (104311170): angiotensinogen [K09821]
  AGTR1 (104314089): type-1 angiotensin II receptor [K04166]
  EDN1 (104319353): endothelin-1 [K16366]
  EDN2 (104323380): LOW QUALITY PROTEIN: endothelin-2-like [K16367]
  EDNRA (104323531): endothelin-1 receptor [K04197]
  AVPR1B (104325293): vasopressin V1b receptor [K04227]
  104316875: guanine nucleotide-binding protein G(q) subunit alpha [K04634]
  GNA11 (104323367): guanine nucleotide-binding protein subunit alpha-11 [K04635]
  PLA2G1B (104320186): phospholipase A2 [K01047; EC 3.1.1.4]
  PLA2G10 (104311212): group 10 secretory phospholipase A2 [K01047; EC 3.1.1.4]
  104321749: group 10 secretory phospholipase A2-like [K01047; EC 3.1.1.4]
  PLA2G12B (104317620): group XIIB secretory phospholipase A2-like protein [K01047; EC 3.1.1.4]
  PLA2G12A (104312224): group XIIA secretory phospholipase A2 [K01047; EC 3.1.1.4]
  104318192: phospholipase A2, membrane associated-like [K01047; EC 3.1.1.4]
  104318193: basic phospholipase A2 BnpTX-1-like [K01047; EC 3.1.1.4]
  PLA2G4F (104313731): cytosolic phospholipase A2 zeta isoform X1 [K16342; EC 3.1.1.4]
  104325161: cytosolic phospholipase A2 epsilon-like [K16342; EC 3.1.1.4]
  104320106: cytosolic phospholipase A2 epsilon-like [K16342; EC 3.1.1.4]
  104316392: cytosolic phospholipase A2 epsilon-like [K16342; EC 3.1.1.4]
  PLA2G4A (104317399): cytosolic phospholipase A2 [K16342; EC 3.1.1.4]
  PLA2G4B (104318325): cytosolic phospholipase A2 beta [K16342; EC 3.1.1.4]
  104324072: cytosolic phospholipase A2 epsilon-like [K16342; EC 3.1.1.4]
  104324073: cytosolic phospholipase A2 epsilon-like [K16342; EC 3.1.1.4]
  PLA2G6 (104325619): 85/88 kDa calcium-independent phospholipase A2 [K16343; EC 3.1.1.4]
  KCNMA1 (104323496): calcium-activated potassium channel subunit alpha-1 [K04936]
  KCNU1 (104320844): potassium channel subfamily U member 1 [K05274]
  KCNMB1 (104315242): calcium-activated potassium channel subunit beta-1 [K04937]
  KCNMB2 (104321052): calcium-activated potassium channel subunit beta-2 isoform X1 [K04938]
  CACNA1C (104325178): LOW QUALITY PROTEIN: voltage-dependent L-type calcium channel subunit alpha-1C-like [K04850]
  CACNA1S (104323775): voltage-dependent L-type calcium channel subunit alpha-1S [K04857]
  104311303: calmodulin-like [K02183]
  CALM1 (104320271): LOW QUALITY PROTEIN: calmodulin-A-like [K02183]
  CALML4 (104322318): calmodulin-like protein 4 [K02183]
  CALM2 (104322824): calmodulin [K02183]
  MYLK4 (104319310): calcium-dependent protein kinase 20-like [K00907; EC 2.7.11.18]
  MYLK (104319374): myosin light chain kinase, smooth muscle isoform X1 [K00907; EC 2.7.11.18]
  MYLK3 (104317041): myosin light chain kinase 3 isoform X1 [K00907; EC 2.7.11.18]
  MYL9 (104313563): myosin regulatory light polypeptide 9 [K12755]
  MYH9 (104324299): myosin-9 [K10352]
  MYH10 (104325103): myosin-10 isoform X1 [K10352]
  MYH11 (104325537): myosin-11 [K10352]
  PLCB4 (104322394): 1-phosphatidylinositol 4,5-bisphosphate phosphodiesterase beta-4 isoform X1 [K05858; EC 3.1.4.11]
  PLCB1 (104317497): 1-phosphatidylinositol 4,5-bisphosphate phosphodiesterase beta-1 [K05858; EC 3.1.4.11]
  PLCB2 (104317813): 1-phosphatidylinositol 4,5-bisphosphate phosphodiesterase beta-2 isoform X1 [K05858; EC 3.1.4.11]
  ITPR1 (104322104): inositol 1,4,5-trisphosphate receptor type 1 [K04958]
  ITPR2 (104315324): inositol 1,4,5-trisphosphate receptor type 2 [K04959]
  ITPR3 (104313840): LOW QUALITY PROTEIN: inositol 1,4,5-trisphosphate receptor type 3 [K04960]
  PRKCA (104313281): protein kinase C alpha type [K02677; EC 2.7.11.13]
  PRKCD (104316544): protein kinase C delta type isoform X1 [K06068; EC 2.7.11.13]
  PRKCE (104319501): protein kinase C epsilon type [K18050; EC 2.7.11.13]
  PRKCH (104319845): protein kinase C eta type [K18051; EC 2.7.11.13]
  PRKCQ (104322499): protein kinase C theta type [K18052; EC 2.7.11.13]
  BRAF (104325106): serine/threonine-protein kinase B-raf [K04365; EC 2.7.11.1]
  RAF1 (104321152): RAF proto-oncogene serine/threonine-protein kinase isoform X1 [K04366; EC 2.7.11.1]
  MAP2K1 (104322861): dual specificity mitogen-activated protein kinase kinase 1 [K04368; EC 2.7.12.2]
  MAP2K2 (104318307): dual specificity mitogen-activated protein kinase kinase 2 [K04369; EC 2.7.12.2]
  MAPK1 (104319172): LOW QUALITY PROTEIN: mitogen-activated protein kinase 1-like [K04371; EC 2.7.11.24]
  CALD1 (104320523): caldesmon [K12327]
  ACTA2 (104311583): actin, aortic smooth muscle [K12313]
  PPP1CB (104317959): serine/threonine-protein phosphatase PP1-beta catalytic subunit [K06269; EC 3.1.3.16]
  PPP1CC (104311435): serine/threonine-protein phosphatase PP1-gamma catalytic subunit [K06269; EC 3.1.3.16]
  PPP1R12A (104317487): protein phosphatase 1 regulatory subunit 12A [K06270]
  PPP1R12B (104315090): protein phosphatase 1 regulatory subunit 12B-like [K12329]
  GNA12 (104321090): guanine nucleotide-binding protein subunit alpha-12 [K04346]
  GNA13 (104314263): guanine nucleotide-binding protein subunit alpha-13 [K04639]
  ARHGEF12 (104324633): rho guanine nucleotide exchange factor 12 [K07532]
  ARHGEF11 (104314129): rho guanine nucleotide exchange factor 11 [K12331]
  RHOA (104317542): transforming protein RhoA [K04513]
  ROCK1 (104310626): rho-associated protein kinase 1-like [K04514; EC 2.7.11.39]
  ROCK2 (104315556): rho-associated protein kinase 2 isoform X1 [K17388; EC 2.7.11.39]
  ADORA2A (104319566): adenosine receptor A2a-like [K04266]
  104312811: adenosine receptor A2b [K04267]
  CALCB (104312195): calcitonin isoform X1 [K12332]
  CALCRL (104313279): calcitonin gene-related peptide type 1 receptor [K04577]
  104315605: receptor activity-modifying protein 1-like [K08447]
  RAMP3 (104320598): receptor activity-modifying protein 3-like [K08449]
  GNAS (104321690): guanine nucleotide-binding protein G(s) subunit alpha isoform X1 [K04632]
  ADCY1 (104319114): adenylate cyclase type 1 [K08041; EC 4.6.1.1]
  ADCY5 (104317582): adenylate cyclase type 5 [K08045; EC 4.6.1.1]
  ADCY7 (104320370): adenylate cyclase type 7 isoform X1 [K08047; EC 4.6.1.1]
  ADCY8 (104318994): adenylate cyclase type 8 [K08048; EC 4.6.1.1]
  ADCY9 (104320863): adenylate cyclase type 9 [K08049; EC 4.6.1.1]
  PRKACB (104317122): cAMP-dependent protein kinase catalytic subunit beta [K04345; EC 2.7.11.11]
  104321824: natriuretic peptides A [K12334]
  NPPC (104310627): C-type natriuretic peptide [K12336]
  104323182: atrial natriuretic peptide receptor 2-like [K12324; EC 4.6.1.2]
  IRAG1 (104320141): protein MRVI1 [K12337]
  GUCY1A1 (104319957): guanylate cyclase soluble subunit alpha-3 [K12318; EC 4.6.1.2]
  104315976: guanylate cyclase soluble subunit beta-2-like [K12319; EC 4.6.1.2]
  GUCY1B1 (104318508): guanylate cyclase soluble subunit beta-1 isoform X1 [K12319; EC 4.6.1.2]

The pathway described above: Vascular smooth muscle contraction - Haliaeetus albicilla (white-tailed eagle)
KEGG pathway hald04270
Class: Organismal Systems > Circulatory system
